One subsystem of AGORA2 Cedecea davisae DSM 4568, a genome-scale metabolic model of Cedecea davisae DSM 4568, version 2.01: 19 reactions and 12 genes.

1. 8-amino-7-oxononanoate synthase, EC 2.3.1.47
   L-alanine + H+ + Pimeloyl-CoA ⇌ 8-Amino-7-oxononanoate + CO2 + CoA  (cytosol)
   MetaNetX MNXR733

2. adenosylmethionine-8-amino-7-oxononanoate transaminase, EC 2.6.1.62
   8-Amino-7-oxononanoate + S-Adenosyl-L-methionine ⇌ S-Adenosyl-4-methylthio-2-oxobutanoate + 7,8-Diaminononanoate  (cytosol)
   Genes: 566551.4.1029.peg
   MetaNetX MNXR700

3. dethiobiotin synthase, EC 6.3.3.3
   ATP + CO2 + 7,8-Diaminononanoate → ADP + Dethiobiotin + 3 H+ + phosphate  (cytosol)
   Genes: 566551.4.1033.peg or 566551.4.1826.peg
   MetaNetX MNXR1455

4. Biotin synthase, EC 2.8.1.6
   S-Adenosyl-L-methionine + Dethiobiotin + Sulfur → Biotin + 5-Deoxyadenosine + H+ + L-methionine  (cytosol)
   Genes: 566551.4.1030.peg
   MetaNetX MNXR81823

5. 8-amino-7-oxononanoate synthase (pimeloyl-ACP), EC 2.3.1.47
   L-alanine + H+ + Pimeloyl-ACP ⇌ 8-Amino-7-oxononanoate + acyl carrier protein + CO2  (cytosol)
   Genes: 566551.4.peg.1031

6. Biotin sulfoxide reductase, EC 1.-.-.-
   d-biotin d-sulfoxide + H+ + NADH → Biotin + H2O + NAD+  (cytosol)
   Genes: g.32230.CDS.4079 or g.32230.CDS.1223
   MetaNetX MNXR26767

7. Biotin sulfoxide reductase, EC 1.-.-.-
   d-biotin d-sulfoxide + H+ + NADPH → Biotin + H2O + NADP+  (cytosol)
   Genes: g.32230.CDS.4079 or g.32230.CDS.1223
   MetaNetX MNXR26768

8. biotin-carboxyl-carrier-protein:carbon-dioxide ligase (ADP-forming)
   Holocarboxylase (biotin covalent bound to Lys residue of apoC) + ATP + Bicarbonate → ADP + Carboxybiotin-carboxyl-carrier protein + H+ + phosphate  (cytosol)
   Genes: g.32230.CDS.3936 and unknown gene and g.32230.CDS.3897 and g.32230.CDS.493

9. Biotinidase (Biotin), EC 3.5.1.12
   Biocytin + H2O → Biotin + L-lysine  (cytosol)
   Genes: g.32230.CDS.4425
   MetaNetX MNXR96331

10. Malonyl-CoA methyltransferase BioC, EC 2.1.1.197
   S-Adenosyl-L-methionine + Malonyl-CoA → S-Adenosyl-L-homocysteine + Malonyl-CoA methyl ester  (cytosol)

11. Malonyl-CoA condensation catalyzed by FabH
   H+ + Malonyl-[acyl-carrier protein] + Malonyl-CoA methyl ester → 3-ketoglutaryl-ACP methyl ester + CO2 + CoA  (cytosol)

12. 3-ketoacyl-ACP-reductase (FabG)
   3-ketoglutaryl-ACP methyl ester + H+ + NADPH → 3-hydroxyglutaryl-ACP methyl ester + NADP+  (cytosol)

13. 3-hydroxyacyl-ACP-dehydratase (FabZ)
   3-hydroxyglutaryl-ACP methyl ester → Enoylglutaryl-ACP methyl ester + H2O  (cytosol)

14. Enoyl-ACP-reductase (FabI)
   Enoylglutaryl-ACP methyl ester + H+ + NADPH → Glutaryl-ACP methyl ester + NADP+  (cytosol)

15. Glutaryl-ACP condensation catalyzed by FabB or FabF
   Glutaryl-ACP methyl ester + H+ + Malonyl-[acyl-carrier protein] → 3-ketopimeloyl-ACP methyl ester + acyl carrier protein + CO2  (cytosol)

16. 3-ketoacyl-ACP-reductase (FabG)
   3-ketopimeloyl-ACP methyl ester + H+ + NADPH → 3-hydroxypimeloyl-ACP methyl ester + NADP+  (cytosol)

17. 3-hydroxyacyl-ACP-dehydratase (FabZ)
   3-hydroxypimeloyl-ACP methyl ester → Enoylpimeloyl-ACP methyl ester + H2O  (cytosol)

18. Enoyl-ACP-reductase (FabI)
   Enoylpimeloyl-ACP methyl ester + H+ + NADPH → NADP+ + Pimeloyl-ACP methyl ester  (cytosol)

19. Cleavage of ester from pimeloyl-ACP methyl ester (BioH), EC 3.1.1.85
   H2O + Pimeloyl-ACP methyl ester → H+ + methanol + Pimeloyl-ACP  (cytosol)
   Genes: 566551.4.3995_4.peg

Subsystem: Biotin metabolism